Cell cycle organisation > DNA replication > preinitiation > origin recognition complex > component ORC2
Setaria italica, MapMan bin assignment (PLAZA 5.0)

Identifier: 13.2.1.1.2
Parent bin: Cell cycle organisation > DNA replication > preinitiation > origin recognition complex

Genes assigned to this bin (1):
- Seita.9G515000
